Protein ubiquitination in Trogon melanurus

Class: Protein modification. Proteins placed by automatic annotation (unreviewed entries).

Member: small monomeric GTPase (EC 3.6.5.2). Genes: Rab40b (TROMEL_R00551, A0A7L0E067), Rab40c (TROMEL_R02119, A0A7L0ECK7)
  GTP + H2O = GDP + phosphate + H(+) [RHEA:19669]
Member: non-specific serine/threonine protein kinase (EC 2.7.11.1). Genes: Dcaf1 (TROMEL_R12530, A0A7L0E7D9)
  L-threonyl-[protein] + ATP = O-phospho-L-threonyl-[protein] + ADP + H(+) [RHEA:46608]
  L-seryl-[protein] + ATP = O-phospho-L-seryl-[protein] + ADP + H(+) [RHEA:17989]
Other members. Genes: Siah1 (TROMEL_R08887, A0A7L0DR15), Rnf182_0 (TROMEL_R08885, A0A7L0DR90), Cbll1 (TROMEL_R01751, A0A7L0DSH5), Rnf2 (TROMEL_R06109, A0A7L0DSM5), Asb2 (TROMEL_R07437, A0A7L0DSM8), Cul4b (TROMEL_R06075, A0A7L0DTH8), Fbxo43 (TROMEL_R10687, A0A7L0DTN4), Klhl3 (TROMEL_R08846, A0A7L0DU06), Spsb1 (TROMEL_R13493, A0A7L0DUM5), Klhl36 (TROMEL_R07585, A0A7L0DVH3), Ube4b (TROMEL_R13482, A0A7L0DVL9), Klhl17 (TROMEL_R03051, A0A7L0DVR0), Dcaf13 (TROMEL_R02067, A0A7L0DVR7), Klhl25 (TROMEL_R13578, A0A7L0DWS0), Cul2 (TROMEL_R02471, A0A7L0DX33), Asb14 (TROMEL_R03254, A0A7L0DXE9), Mib1 (TROMEL_R13708, A0A7L0DXT6), Nedd4 (TROMEL_R13747, A0A7L0DXX7), Asb18 (TROMEL_R02276, A0A7L0DYB6), Spsb4 (TROMEL_R10685, A0A7L0DYD3), Ubac1 (TROMEL_R12029, A0A7L0DYL4), Asb5 (TROMEL_R03959, A0A7L0DYX1), Asb7 (TROMEL_R04862, A0A7L0DZ36), Mkrn1_0 (TROMEL_R02316, A0A7L0DZE9), Herc2 (TROMEL_R08091, A0A7L0DZL2), Rad18 (TROMEL_R12246, A0A7L0DZV9), Anapc2 (TROMEL_R10592, A0A7L0E033), Rnf152 (TROMEL_R09728, A0A7L0E080), Tiparp (TROMEL_R09246, A0A7L0E0H7), Hectd1 (TROMEL_R12320, A0A7L0E0N1), Wsb1 (TROMEL_R03273, A0A7L0E0T1), Prkn (TROMEL_R04076, A0A7L0E0W2), Fbxo45 (TROMEL_R10412, A0A7L0E147), Znrf3 (TROMEL_R05073, A0A7L0E249), Tulp4 (TROMEL_R03655, A0A7L0E2W9), Cul4a (TROMEL_R01941, A0A7L0E2Y1), Crbn (TROMEL_R12952, A0A7L0E2Y8), Dtx4 (TROMEL_R07460, A0A7L0E3P4), Ubr1 (TROMEL_R00147, A0A7L0E3U8), Traf6 (TROMEL_R06546, A0A7L0E497), Uba6 (TROMEL_R04710, A0A7L0E4N6), Mib2 (TROMEL_R02059, A0A7L0E4R0), Sh3rf3 (TROMEL_R06204, A0A7L0E537), Asb1 (TROMEL_R14186, A0A7L0E5A5), Siah3 (TROMEL_R03680, A0A7L0E5M7), Klhl15 (TROMEL_R01251, A0A7L0E6U9), Asb12 (TROMEL_R04737, A0A7L0E6Y9), Rnf185 (TROMEL_R07663, A0A7L0E786), Rnf146 (TROMEL_R04057, A0A7L0E797), Fbxo31 (TROMEL_R03538, A0A7L0E7Q7), Asb15 (TROMEL_R07858, A0A7L0E8H9), Nmi_0 (TROMEL_R15374, A0A7L0E9C1), Socs5 (TROMEL_R02702, A0A7L0E9I4), Cish (TROMEL_R04320, A0A7L0E9J6), Dtx3l_0 (TROMEL_R13472, A0A7L0E9P5), Asb6 (TROMEL_R02422, A0A7L0E9T6), Wwp2 (TROMEL_R04172, A0A7L0EA26), Rnf138 (TROMEL_R05796, A0A7L0EAC0), Rnf182_1 (TROMEL_R04983, A0A7L0EAC3), Fbxo32 (TROMEL_R11079, A0A7L0EAM8), Fbxo5 (TROMEL_R11384, A0A7L0EAY2), Neurl2 (TROMEL_R01668, A0A7L0EAY8), Socs4 (TROMEL_R03718, A0A7L0EBB7), Siah2 (TROMEL_R03232, A0A7L0EBB8), Cul5 (TROMEL_R00776, A0A7L0EBL3), Uhrf1 (TROMEL_R11198, A0A7L0EBX2), Klhl21 (TROMEL_R09395, A0A7L0EC62), Socs1_1 (TROMEL_R14070, A0A7L0EC66), March11 (TROMEL_R11188, A0A7L0EC88), Asb11 (TROMEL_R09661, A0A7L0ECI4), Asb4 (TROMEL_R11404, A0A7L0ECI5), Trip12 (TROMEL_R05165, A0A7L0ECT9), Fbxo25 (TROMEL_R10262, A0A7L0EDE5), Smurf1 (TROMEL_R01875, A0A7L0EDW2), Asb10 (TROMEL_R12152, A0A7L0EEY2), Rnf114 (TROMEL_R05342, A0A7L0EF31), Klhl22 (TROMEL_R03210, A0A7L0EF70), Spop (TROMEL_R03586, A0A7L0EFW5), Dtx2 (TROMEL_R02099, A0A7L0EGH8), Socs6 (TROMEL_R10323, A0A7L0EH11), Nedd4l (TROMEL_R14066, A0A7L0EH40), Cbl (TROMEL_R09514, A0A7L0EH73), Rnf43 (TROMEL_R04938, A0A7L0EHG4), Sh3rf1 (TROMEL_R01239, A0A7L0EHH1), Cul3 (TROMEL_R03804, A0A7L0EHP7), Dtx3l_1 (TROMEL_R11094, A0A7L0EK44), Ddb1 (TROMEL_R12736, A0A7L0EKM5), Rnf182_2 (TROMEL_R12851, A0A7L0EL71), Mylip (TROMEL_R11621, A0A7L0ELI0), Socs3 (TROMEL_R09215, A0A7L0ELP6), Uhrf2 (TROMEL_R11623, A0A7L0ELZ9), Socs7 (TROMEL_R06480, A0A7L0EM83), Rnf20 (TROMEL_R11658, A0A7L0EMF0), Mycbp2_0 (TROMEL_R07381, A0A7L0EMI3), Ltn1_0 (TROMEL_R04005, A0A7L0EMW2), Cul1 (TROMEL_R14714, A0A7L0ENB6), Spsb3 (TROMEL_R14009, A0A7L0ENW2), Ltn1_1 (TROMEL_R04006, A0A7L0EQC8), Asb3 (TROMEL_R14604, A0A7L0EQF7), Cblb (TROMEL_R08763, A0A7L0ERB0), Kctd21 (TROMEL_R10205, A0A7L0ESB0), Prpf19 (TROMEL_R02819, A0A7L0ESB4), Anapc16 (TROMEL_R01402, A0A7L0ESH8), Asb9 (TROMEL_R10192, A0A7L0ESS2), Ube4a (TROMEL_R00993, A0A7L0EST9), Ubr2 (TROMEL_R08745, A0A7L0ESW7), Rnf166 (TROMEL_R10005, A0A7L0ETD1), Wsb2 (TROMEL_R08566, A0A7L0ETL3), Asb13 (TROMEL_R07355, A0A7L0EU97), Asb16 (TROMEL_R05680, A0A7L0EV06), Rbck1 (TROMEL_R14704, A0A7L0EV28), Dtx1 (TROMEL_R10132, A0A7L0EVY6), Dtx3 (TROMEL_R14866, A0A7L0EY54)
